3-deoxy-D-manno-octulosonate biosynthesis in Gillisella terrae

Class: Carbohydrate biosynthesis. Proteins placed by automatic annotation (unreviewed entries).

Sub-pathway: 3-deoxy-D-manno-octulosonate from D-ribulose 5-phosphate
Step 2 of 3: 3-deoxy-8-phosphooctulonate synthase (EC 2.5.1.55). Genes: kdsA (E6C51_03795, A0A4S4A0W6)
  D-arabinose 5-phosphate + phosphoenolpyruvate + H2O = 3-deoxy-alpha-D-manno-2-octulosonate-8-phosphate + phosphate [RHEA:14053]
